Organism: Mus musculus (translated from human by orthology)

Regulation collected from pathway and interaction resources:
1. Raf1 (RAF proto-oncogene serine/threonine-protein kinase) acts on [this gene product] [HPRD, PhosphoPoint; PMID 8816460]
2. Binding partners, no direction known: Ilk [HINT, IntAct, SPIKE; PMID 17353931, 25852190, 26496610, 32707033, 33961781, 35271311, 17145710]; Lims1 [HINT, HPRD, IntAct, Lit-BM-17; PMID 33587032, 33891945, 33961781, 15878342, 23414517, 25416956, 29892012, 26186194]

Target: Rsu1
Identifier: Q9D031